# Cell cycle organisation > mitosis and meiosis > meiotic recombination > meiotic crossover > class II interference-insensitive crossover pathway > MUS81-independent pathway > meiotic crossover formation factor (FANCD2)

Organism: Physcomitrium patens
Source: MapMan bin assignment (PLAZA 5.0)

Genes assigned to this bin (1):
- LOC112280622 (uncharacterized LOC112280622)

Identifier: 13.3.5.5.2.2.2
Parent bin: Cell cycle organisation > mitosis and meiosis > meiotic recombination > meiotic crossover > class II interference-insensitive crossover pathway > MUS81-independent pathway
